Siroheme biosynthesis in Psychrobacter phenylpyruvicus

Class: Porphyrin-containing compound metabolism. Proteins placed by automatic annotation (unreviewed entries).

Sub-pathway: precorrin-2 from uroporphyrinogen III
Step 1 of 1: uroporphyrinogen-III C-methyltransferase (EC 2.1.1.107); precorrin-2 dehydrogenase (EC 1.3.1.76); sirohydrochlorin ferrochelatase (EC 4.99.1.4). Genes: cysG_1 (NCTC10526_01234, A0A379LK18)
  uroporphyrinogen III + 2 S-adenosyl-L-methionine = precorrin-2 + 2 S-adenosyl-L-homocysteine + H(+) [RHEA:32459]
  precorrin-2 + NAD(+) = sirohydrochlorin + NADH + 2 H(+) [RHEA:15613]
  siroheme + 2 H(+) = sirohydrochlorin + Fe(2+) [RHEA:24360]

Not placed at a step:
Other members. Genes: cysG_2 (NCTC10526_01404, A0A379LME8)
